Tetrahydrofolate biosynthesis in Alteromonas portus

Class: Cofactor biosynthesis. Proteins placed by automatic annotation (unreviewed entries).

Sub-pathway: 2-amino-4-hydroxy-6-hydroxymethyl-7,8-dihydropteridine diphosphate from 7,8-dihydroneopterin triphosphate
Step 3 of 4: dihydroneopterin aldolase (EC 4.1.2.25). Genes: folX (E5672_04135, A0A4U0ZLB0)
  7,8-dihydroneopterin = 6-hydroxymethyl-7,8-dihydropterin + glycolaldehyde [RHEA:10540]
Step 3 of 4: dihydroneopterin aldolase (EC 4.1.2.25); 7,8-dihydroneopterin epimerase (EC 5.1.99.8). Genes: folB (E5672_00630, A0A4U0ZLE9)
  7,8-dihydroneopterin = 6-hydroxymethyl-7,8-dihydropterin + glycolaldehyde [RHEA:10540]
  7,8-dihydroneopterin = 7,8-dihydromonapterin [RHEA:45328]

Sub-pathway: 7,8-dihydrofolate from 2-amino-4-hydroxy-6-hydroxymethyl-7,8-dihydropteridine diphosphate and 4-aminobenzoate
Step 1 of 2: dihydropteroate synthase (EC 2.5.1.15). Genes: folP (E5672_06230, A0A4U0ZI53)
  (7,8-dihydropterin-6-yl)methyl diphosphate + 4-aminobenzoate = 7,8-dihydropteroate + diphosphate [RHEA:19949]
Step 2 of 2: tetrahydrofolate synthase (EC 6.3.2.17); dihydrofolate synthase (EC 6.3.2.12). Genes: folC (E5672_14900, A0A4U0ZH97)
  (6S)-5,6,7,8-tetrahydrofolyl-(gamma-L-Glu)(n) + L-glutamate + ATP = (6S)-5,6,7,8-tetrahydrofolyl-(gamma-L-Glu)(n+1) + ADP + phosphate + H(+) [RHEA:10580]
  7,8-dihydropteroate + L-glutamate + ATP = 7,8-dihydrofolate + ADP + phosphate + H(+) [RHEA:23584]
  10-formyltetrahydrofolyl-(gamma-L-Glu)(n) + L-glutamate + ATP = 10-formyltetrahydrofolyl-(gamma-L-Glu)(n+1) + ADP + phosphate + H(+) [RHEA:51904]
  (6R)-5,10-methylenetetrahydrofolyl-(gamma-L-Glu)(n) + L-glutamate + ATP = (6R)-5,10-methylenetetrahydrofolyl-(gamma-L-Glu)(n+1) + ADP + phosphate + H(+) [RHEA:51912]

Sub-pathway: 5,6,7,8-tetrahydrofolate from 7,8-dihydrofolate
Step 1 of 1: dihydrofolate reductase (EC 1.5.1.3). Genes: folA (E5672_00085, A0A4U0ZMY8)
  (6S)-5,6,7,8-tetrahydrofolate + NADP(+) = 7,8-dihydrofolate + NADPH + H(+) [RHEA:15009]

Not placed at a step:
Other members. Genes: folK (E5672_17590, A0A4U0Z763), folK (E5672_00635, A0A4U0ZIL9)
